Disease: developmental and epileptic encephalopathy 94
Species: Mus musculus
Database: Rat Genome Database disease ontology annotations
Description: A developmental and epileptic encephalopathy characterized by onset of multiple seizure types in the first few years of life and associated with poor prognosis and that has material basis in heterozygous mutation in the CHD2 gene on chromosome 15q26.
Identifier: DOID:0081325
Synonyms: CHD2-related disorder; DEE94
Parent terms: is a developmental and epileptic encephalopathy
Evidence codes: ISO sequence orthology

Genes annotated directly (2):
- Chd2 (chromodomain helicase DNA binding protein 2): ISO from OMIM; ISO from ClinVar PMID:16199547
- Slc6a1 (solute carrier family 6 (neurotransmitter transporter, GABA), member 1): ISO from ClinVar PMID:25741868
